A KEGG organism pathway
Organism: Virgibacillus necropolis (Prokaryotes > Bacteria > Bacilli > Virgibacillus)
Genes are placed on KEGG's reference pathway by orthology. The organism may not use every step.

[Reaction sequence 1 (genes listed for only part of it)]
Step 1: L-Aspartate => 4-Phospho-L-aspartate. ATP + L-Aspartate <=> ADP + 4-Phospho-L-aspartate (R00480, EC 2.7.2.4). Catalysed by aspartate kinase: CFK40_12015, CFK40_13905, CFK40_14080.
Step 2: 4-Phospho-L-aspartate => L-Aspartate 4-semialdehyde. L-Aspartate 4-semialdehyde + Orthophosphate + NADP+ <=> 4-Phospho-L-aspartate + NADPH + H+ (R02291, EC 1.2.1.11). Catalysed by aspartate-semialdehyde dehydrogenase: CFK40_14085.
Step 3: L-Aspartate 4-semialdehyde <=> L-Homoserine. L-Homoserine + NAD+ <=> L-Aspartate 4-semialdehyde + NADH + H+ (R01773, EC 1.1.1.3). Catalysed by homoserine dehydrogenase: CFK40_13900. Alternatively: L-Homoserine + NADP+ <=> L-Aspartate 4-semialdehyde + NADPH + H+ (R01775, EC 1.1.1.3). Catalysed by homoserine dehydrogenase: CFK40_13900.
Step 4: L-Homoserine <=> O-Succinyl-L-homoserine. Succinyl-CoA + L-Homoserine <=> CoA + O-Succinyl-L-homoserine (R01777, EC 2.3.1.46). Catalysed by homoserine O-acetyltransferase/O-succinyltransferase: CFK40_20090.
Step 5: O-Succinyl-L-homoserine => L-Cystathionine. O-Succinyl-L-homoserine + L-Cysteine <=> L-Cystathionine + Succinate (R03260, EC 2.5.1.48). Catalysed by cystathionine gamma-synthase: CFK40_00415, CFK40_10590, CFK40_15745.
Step 6: From the product of step 3: L-Homoserine => O-Phospho-L-homoserine. ATP + L-Homoserine <=> ADP + O-Phospho-L-homoserine (R01771, EC 2.7.1.39). Catalysed by homoserine kinase: CFK40_13890.
Step 7: O-Phospho-L-homoserine => L-Cystathionine. Reaction R13363. No gene is listed for this step.
Step 8: L-Cystathionine => L-Homocysteine. L-Cystathionine + H2O <=> L-Homocysteine + Ammonia + Pyruvate (R01286, EC 4.4.1.13). Catalysed by cysteine-S-conjugate beta-lyase: CFK40_18120; cysteine-S-conjugate beta-lyase: CFK40_04315, CFK40_04380, CFK40_07640, CFK40_12630.
Step 9: L-Homocysteine => L-Methionine. 5-Methyltetrahydrofolate + L-Homocysteine <=> Tetrahydrofolate + L-Methionine (R00946, EC 2.1.1.13). Catalysed by methionine synthase / methylenetetrahydrofolate reductase (NADH): CFK40_18125. Alternatively: 5-Methyltetrahydropteroyltri-L-glutamate + L-Homocysteine <=> Tetrahydropteroyltri-L-glutamate + L-Methionine (R04405, EC 2.1.1.14). Catalysed by 5-methyltetrahydropteroyltriglutamate--homocysteine methyltransferase: metE (CFK40_18130).

[Reaction sequence 2]
Step 1: L-Serine <=> O-Acetyl-L-serine. L-Serine + Acetyl-CoA <=> O-Acetyl-L-serine + CoA (R00586, EC 2.3.1.30). Catalysed by serine O-acetyltransferase: cysE (CFK40_01075).
Step 2: O-Acetyl-L-serine + Hydrogen sulfide => L-Cysteine. O-Acetyl-L-serine + Hydrogen sulfide <=> L-Cysteine + Acetate (R00897, EC 2.5.1.47). Catalysed by cysteine synthase: cysK (CFK40_01220), cysK (CFK40_05440).

[Reaction sequence 3 (genes listed for only part of it)]
Step 1: L-Methionine => S-Adenosyl-L-methionine. Orthophosphate + Diphosphate + S-Adenosyl-L-methionine <=> ATP + L-Methionine + H2O (R00177, EC 2.5.1.6). Catalysed by S-adenosylmethionine synthetase: CFK40_07815.
Step 2: S-Adenosyl-L-methionine => S-Adenosylmethioninamine. S-Adenosyl-L-methionine + H+ <=> S-Adenosylmethioninamine + CO2 (R00178, EC 4.1.1.50). Catalysed by S-adenosylmethionine decarboxylase: CFK40_08390.
Step 3: S-Adenosylmethioninamine => 5'-Methylthioadenosine. S-Adenosylmethioninamine + Putrescine <=> 5'-Methylthioadenosine + Spermidine (R01920, EC 2.5.1.16). Catalysed by spermidine synthase: speE (CFK40_02940), CFK40_08215.
Step 4: 5'-Methylthioadenosine => 5-Methylthio-D-ribose. 5'-Methylthioadenosine + H2O <=> Adenine + 5-Methylthio-D-ribose (R01401, EC 3.2.2.9). Catalysed by adenosylhomocysteine nucleosidase: mtnN (CFK40_09060), CFK40_16040.
Step 5: 5-Methylthio-D-ribose => S-Methyl-5-thio-D-ribose 1-phosphate. Reaction R04143. No gene is listed for this step.
- Alternative to steps 4-5: 5'-Methylthioadenosine => S-Methyl-5-thio-D-ribose 1-phosphate. 5'-Methylthioadenosine + Orthophosphate <=> Adenine + S-Methyl-5-thio-D-ribose 1-phosphate (R01402, EC 2.4.2.28). Catalysed by purine-nucleoside/S-methyl-5'-thioadenosine phosphorylase / adenosine deaminase: CFK40_12885.
Step 6: S-Methyl-5-thio-D-ribose 1-phosphate <=> S-Methyl-5-thio-D-ribulose 1-phosphate (R04420, EC 5.3.1.23). Catalysed by methylthioribose-1-phosphate isomerase: CFK40_15670.
Step 7: S-Methyl-5-thio-D-ribulose 1-phosphate => 2,3-Diketo-5-methylthiopentyl-1-phosphate. Reaction R07392. No gene is listed for this step.
Step 8: 2,3-Diketo-5-methylthiopentyl-1-phosphate => 2-Hydroxy-3-keto-5-methylthiopentenyl-1-phosphate. Reaction R07393. No gene is listed for this step.
Step 9: 2-Hydroxy-3-keto-5-methylthiopentenyl-1-phosphate => 1,2-Dihydroxy-5-(methylthio)pent-1-en-3-one. Reaction R07394. No gene is listed for this step.
Step 10: 1,2-Dihydroxy-5-(methylthio)pent-1-en-3-one => 4-Methylthio-2-oxobutanoic acid. Reaction R07364. No gene is listed for this step.
Step 11: 4-Methylthio-2-oxobutanoic acid <=> L-Methionine. L-Glutamine + 4-Methylthio-2-oxobutanoic acid <=> 2-Oxoglutaramate + L-Methionine (R12507, EC 2.6.1.117). Catalysed by L-glutamine---4-(methylsulfanyl)-2-oxobutanoate aminotransferase: CFK40_06155.

[Reaction sequence 4 (genes listed for only part of it)]
Step 1: L-Methionine => S-Adenosyl-L-methionine. Reaction R00177 (CFK40_07815), as in step 1 of reaction sequence 3.
Step 2: S-Adenosyl-L-methionine => S-Adenosyl-L-homocysteine. Reaction R10404. No gene is listed for this step.
Step 3: S-Adenosyl-L-homocysteine => S-Ribosyl-L-homocysteine. S-Adenosyl-L-homocysteine + H2O <=> S-Ribosyl-L-homocysteine + Adenine (R00194, EC 3.2.2.9). Catalysed by adenosylhomocysteine nucleosidase: mtnN, CFK40_16040.
Step 4: S-Ribosyl-L-homocysteine => L-Homocysteine. S-Ribosyl-L-homocysteine <=> (S)-4,5-Dihydroxypentane-2,3-dione + L-Homocysteine (R01291, EC 4.4.1.21). Catalysed by S-ribosylhomocysteine lyase: CFK40_17145.
Step 5: L-Homocysteine => L-Cystathionine. O-Acetyl-L-serine + L-Homocysteine <=> L-Cystathionine + Acetate (R10305, EC 2.5.1.134). Catalysed by cystathionine beta-synthase (O-acetyl-L-serine): CFK40_17140.
Step 6: L-Cystathionine <=> L-Cysteine. L-Cystathionine + H2O <=> L-Cysteine + Ammonia + 2-Oxobutanoate (R01001, EC 4.4.1.1). Catalysed by cystathionine gamma-lyase / homocysteine desulfhydrase: CFK40_17135.

[Further reactions]
- L-Methionine => Methanethiol. L-Methionine + H2O <=> Methanethiol + Ammonia + 2-Oxobutanoate (R00654, EC 4.4.1.11). Catalysed by methionine-gamma-lyase: CFK40_02695, CFK40_04865.
- Methanethiol => L-Methionine. O-Acetyl-L-homoserine + Methanethiol <=> L-Methionine + Acetate (R00651, EC 2.5.1.49). Catalysed by O-acetylhomoserine (thiol)-lyase: CFK40_20085.
- 5'-Methylthioadenosine => 5'-S-Methyl-5'-thioinosine. 5'-Methylthioadenosine + H2O <=> 5'-S-Methyl-5'-thioinosine + Ammonia (R09660, EC 3.5.4.31). Catalysed by 5-methylthioadenosine/S-adenosylhomocysteine deaminase: CFK40_03915, CFK40_15500, CFK40_15660.
- L-Homocysteine => L-Methionine. Betaine + L-Homocysteine <=> N,N-Dimethylglycine + L-Methionine (R02821, EC 2.1.1.5). Catalysed by betaine-homocysteine S-methyltransferase: CFK40_05435.
- S-Inosyl-L-homocysteine => S-Adenosyl-L-homocysteine. S-Adenosyl-L-homocysteine + H2O <=> S-Inosyl-L-homocysteine + Ammonia (R00193, EC 3.5.4.28). Catalysed by 5-methylthioadenosine/S-adenosylhomocysteine deaminase: CFK40_03915, CFK40_15500, CFK40_15660.
- L-Homoserine => O-Acetyl-L-homoserine. Acetyl-CoA + L-Homoserine <=> CoA + O-Acetyl-L-homoserine (R01776, EC 2.3.1.31). Catalysed by homoserine O-acetyltransferase/O-succinyltransferase: CFK40_20090.
- O-Acetyl-L-homoserine => L-Homocysteine. O-Acetyl-L-homoserine + Hydrogen sulfide <=> L-Homocysteine + Acetate (R01287, EC 2.5.1.49). Catalysed by O-acetylhomoserine (thiol)-lyase: CFK40_20085.
- O-Acetyl-L-homoserine => L-Homocysteine. O-Acetyl-L-homoserine + Thiosulfate + Thioredoxin + H+ <=> L-Homocysteine + Sulfite + Thioredoxin disulfide + Acetate (R02026). Catalysed by cystathionine gamma-synthase: CFK40_00415, CFK40_10590, CFK40_15745; O-acetylhomoserine (thiol)-lyase: CFK40_20085.
- O-Acetyl-L-homoserine => L-Cystathionine. O-Acetyl-L-homoserine + L-Cysteine <=> L-Cystathionine + Acetate (R03217, EC 2.5.1.48). Catalysed by cystathionine gamma-synthase: CFK40_00415, CFK40_10590, CFK40_15745.
- O-Succinyl-L-homoserine => 2-Oxobutanoate. O-Succinyl-L-homoserine + H2O <=> 2-Oxobutanoate + Succinate + Ammonia (R00999, EC 2.5.1.48). Catalysed by cystathionine gamma-synthase: CFK40_00415, CFK40_10590, CFK40_15745.
- 2-Oxobutanoate <=> (S)-2-Aminobutanoate. (S)-2-Aminobutanoate + 2-Oxoglutarate <=> 2-Oxobutanoate + L-Glutamate (R10991, EC 2.6.1.42). Catalysed by branched-chain amino acid aminotransferase: CFK40_13935.
- O-Succinyl-L-homoserine => L-Homocysteine. O-Succinyl-L-homoserine + Hydrogen sulfide <=> L-Homocysteine + Succinate (R01288, EC 2.5.1.48). Catalysed by cystathionine gamma-synthase: CFK40_00415, CFK40_10590, CFK40_15745.
- L-Cysteine <=> Pyruvate. L-Cysteine + H2O <=> Hydrogen sulfide + Pyruvate + Ammonia (R00782, EC 4.4.1.1, 4.4.1.13). Catalysed by cysteine-S-conjugate beta-lyase: CFK40_18120; cysteine-S-conjugate beta-lyase: CFK40_04315, CFK40_04380, CFK40_07640, CFK40_12630; cystathionine gamma-lyase / homocysteine desulfhydrase: CFK40_17135.
- 3-Sulfino-L-alanine => 3-Sulfinylpyruvate. 3-Sulfino-L-alanine + 2-Oxoglutarate <=> 3-Sulfinylpyruvate + L-Glutamate (R02619, EC 2.6.1.1). Catalysed by aspartate aminotransferase: CFK40_11185.
- Mercaptopyruvate => Pyruvate. Mercaptopyruvate + Thioredoxin <=> Hydrogen sulfide + Pyruvate + Thioredoxin disulfide (R03105, EC 2.8.1.2). Catalysed by thiosulfate/3-mercaptopyruvate sulfurtransferase: CFK40_04775, CFK40_20460.
- L-Cysteine <=> Mercaptopyruvate. L-Cysteine + 2-Oxoglutarate <=> Mercaptopyruvate + Glutamate (R00896, EC 2.6.1.1). Catalysed by aspartate aminotransferase: CFK40_11185.
- L-Cysteate <=> 3-Sulfopyruvate. L-Cysteate + 2-Oxoglutarate <=> 3-Sulfopyruvate + L-Glutamate (R02433, EC 2.6.1.1). Catalysed by aspartate aminotransferase: CFK40_11185.
- D-Cysteine => Pyruvate. D-Cysteine + H2O <=> Hydrogen sulfide + Ammonia + Pyruvate (R01874, EC 4.4.1.15). Catalysed by D-cysteine desulfhydrase: CFK40_14030.
- L-Cystine => Thiocysteine. L-Cystine + H2O <=> Pyruvate + Ammonia + Thiocysteine (R02408, EC 4.4.1.1, 4.4.1.13). Catalysed by cysteine-S-conjugate beta-lyase: CFK40_18120; cysteine-S-conjugate beta-lyase: CFK40_04315, CFK40_04380, CFK40_07640, CFK40_12630; cystathionine gamma-lyase / homocysteine desulfhydrase: CFK40_17135.
- L-Serine => Dehydroalanine. L-Serine <=> Dehydroalanine + H2O (R00590, EC 4.3.1.17). Catalysed by L-serine dehydratase: sdaAA (CFK40_12550), sdaAB (CFK40_12555).
- 3-Phosphonooxypyruvate <=> 3-Phospho-D-glycerate. 3-Phospho-D-glycerate + NAD+ <=> 3-Phosphonooxypyruvate + NADH + H+ (R01513, EC 1.1.1.95). Catalysed by D-3-phosphoglycerate dehydrogenase / 2-oxoglutarate reductase: CFK40_13920, CFK40_15215.
- O-Phospho-L-serine => L-Cysteine. O-Phospho-L-serine + Hydrogen sulfide <=> L-Cysteine + Orthophosphate (R07274, EC 2.5.1.47). Catalysed by cysteine synthase: cysK.
- L-Methionine S-oxide => L-Methionine. L-Methionine + Thioredoxin disulfide + H2O <=> L-Methionine S-oxide + Thioredoxin (R02025, EC 1.8.4.14). Catalysed by L-methionine (R)-S-oxide reductase: CFK40_08095.
- (2R)-3-Sulfolactate <=> 3-Sulfopyruvate. (2R)-3-Sulfolactate + NAD+ <=> 3-Sulfopyruvate + NADH + H+ (R07136, EC 1.1.1.37). Catalysed by malate dehydrogenase: mdh (CFK40_04660), mdh (CFK40_08350).

The pathway described above: Cysteine and methionine metabolism - Virgibacillus necropolis
KEGG pathway vne00270
Class: Metabolism > Amino acid metabolism

[Modules complete in this genome]
- Cysteine biosynthesis, serine => cysteine (M00021)
- Methionine biosynthesis, aspartate => homoserine => methionine (M00017)
